# RNA processing > messenger ribonucleoparticle (mRNP) export > mRNP remodeling > regulatory factor (LNO1)

Organism: Chenopodium quinoa
Source: MapMan bin assignment (PLAZA 5.0)

Genes assigned to this bin (2):
- AUR62015878
- LOC110720890 (nuclear pore complex protein NUP214-like)

Identifier: 16.10.3.3
Parent bin: RNA processing > messenger ribonucleoparticle (mRNP) export > mRNP remodeling
